Organism: Capsella grandiflora
Source: PlantRegMap
Method: promoter scan with the factor's binding motif, no further support

Genes with the motif in their promoter (134):
Cagra.0027s0011, Cagra.0043s0016, Cagra.0094s0038, Cagra.0114s0054, Cagra.0114s0064, Cagra.0239s0042, Cagra.0248s0112, Cagra.0288s0006, Cagra.0288s0007, Cagra.0301s0110, Cagra.0402s0056, Cagra.0402s0070, Cagra.0417s0002, Cagra.0430s0058, Cagra.0430s0059, Cagra.0434s0063, Cagra.0542s0009, Cagra.0542s0036, Cagra.0551s0027, Cagra.0558s0013, Cagra.0568s0104, Cagra.0568s0191, Cagra.0596s0046, Cagra.0596s0047, Cagra.0605s0042,
Cagra.0605s0075, Cagra.0622s0015, Cagra.0645s0017, Cagra.0664s0066, Cagra.0666s0009, Cagra.0690s0013, Cagra.0690s0030, Cagra.0799s0024, Cagra.0824s0046, Cagra.0824s0102, Cagra.0844s0042, Cagra.0926s0078, Cagra.0993s0080, Cagra.1062s0056, Cagra.10637s0002, Cagra.10637s0003, Cagra.1111s0014, Cagra.11905s0001, Cagra.1194s0049, Cagra.12607s0001, Cagra.13157s0002, Cagra.1317s0042, Cagra.1317s0043, Cagra.1361s0043, Cagra.1361s0068,
Cagra.1361s0069, Cagra.1361s0070, Cagra.1383s0055, Cagra.1398s0011, Cagra.14303s0001, Cagra.14450s0002, Cagra.15036s0025, Cagra.1508s0033, Cagra.1508s0045, Cagra.15232s0001, Cagra.15537s0001, Cagra.1561s0030, Cagra.1561s0036, Cagra.1629s0092, Cagra.1642s0046, Cagra.1642s0048, Cagra.1642s0061, Cagra.16435s0014, Cagra.16435s0015, Cagra.1664s0001, Cagra.1671s0233, Cagra.16902s0002, Cagra.1695s0032, Cagra.17186s0001, Cagra.17186s0002,
Cagra.1725s0129, Cagra.1961s0001, Cagra.1961s0088, Cagra.1968s0151, Cagra.2007s0041, Cagra.20130s0001, Cagra.2117s0023, Cagra.2178s0002, Cagra.23492s0001, Cagra.2381s0006, Cagra.24049s0002, Cagra.24612s0001, Cagra.2515s0061, Cagra.2524s0001, Cagra.2552s0027, Cagra.2625s0013, Cagra.2625s0015, Cagra.26668s0001, Cagra.27435s0001, Cagra.2848s0040, Cagra.2848s0073, Cagra.3181s0009, Cagra.3356s0036, Cagra.3373s0048, Cagra.3392s0020,
Cagra.3418s0012, Cagra.3514s0018, Cagra.3517s0011, Cagra.3631s0012, Cagra.3706s0008, Cagra.3992s0001, Cagra.4006s0016, Cagra.4082s0031, Cagra.4169s0010, Cagra.4290s0013, Cagra.4348s0009, Cagra.4395s0130, Cagra.4395s0172, Cagra.4396s0040, Cagra.4396s0041, Cagra.4694s0007, Cagra.5069s0001, Cagra.5133s0006, Cagra.5588s0017, Cagra.6019s0004, Cagra.6152s0001, Cagra.6152s0002, Cagra.6456s0004, Cagra.6539s0003, Cagra.6814s0004,
Cagra.6943s0029, Cagra.7094s0011, Cagra.7167s0006, Cagra.7865s0024, Cagra.7974s0002, Cagra.8164s0002, Cagra.9172s0001, Cagra.9217s0003, Cagra.9944s0002

Regulon: Cagra.3678s0010 targets
